Lanosterol biosynthesis in Aspergillus vadensis CBS 113365

Class: Terpene metabolism. Proteins placed by automatic annotation (unreviewed entries).

Sub-pathway: lanosterol from farnesyl diphosphate
Step 1 of 3: squalene synthase (EC 2.5.1.21). Genes: BO88DRAFT_488870 (A0A319BB85)
  2 (2E,6E)-farnesyl diphosphate + NADPH + H(+) = squalene + 2 diphosphate + NADP(+) [RHEA:32295]
  2 (2E,6E)-farnesyl diphosphate + NADH + H(+) = squalene + 2 diphosphate + NAD(+) [RHEA:32299]
Step 2 of 3: squalene monooxygenase (EC 1.14.14.17). Genes: BO88DRAFT_405523 (A0A319BS55)
  squalene + reduced [NADPH--hemoprotein reductase] + O2 = (S)-2,3-epoxysqualene + oxidized [NADPH--hemoprotein reductase] + H2O + H(+) [RHEA:25282]
